A KEGG organism pathway
Organism: Mycobacterium xenopi (Prokaryotes > Bacteria > Actinomycetota > Mycobacterium)
Projected from a reference pathway through KEGG orthologs, so not all of it need apply to this organism.

[Reactions]
- Perillyl aldehyde => Perillic acid. Perillyl aldehyde + H2O + NAD+ <=> Perillic acid + NADH + H+ (R06366, EC 1.2.1.3). Catalysed by aldehyde dehydrogenase (NAD+): MYXE_01740, aldA (MYXE_06920), MYXE_08380, MYXE_09000, MYXE_11100, MYXE_17470, MYXE_35880, MYXE_42410, MYXE_46410, MYXE_47590, MYXE_48100.
- (+)-trans-Carveol => (+)-(S)-Carvone. (+)-trans-Carveol + NAD+ <=> (+)-(S)-Carvone + NADH + H+ (R06117, EC 1.1.1.275). Catalysed by (+)-trans-carveol dehydrogenase: MYXE_10650, MYXE_35460.
- (R)-Limonene => Limonene-1,2-epoxide. (R)-Limonene + NADH + Oxygen + H+ <=> Limonene-1,2-epoxide + NAD+ + H2O (R06398, EC 1.14.13.107). Catalysed by limonene 1,2-monooxygenase: MYXE_04650, MYXE_24370.
- Limonene-1,2-epoxide => Limonene-1,2-diol. Limonene-1,2-epoxide + H2O <=> Limonene-1,2-diol (R05784, EC 3.3.2.8). Catalysed by limonene-1,2-epoxide hydrolase: MYXE_31600.
- (S)-Limonene => (4S)-Limonene-1,2-epoxide. (S)-Limonene + NADH + H+ + Oxygen <=> (4S)-Limonene-1,2-epoxide + NAD+ + H2O (R09385, EC 1.14.13.107). Catalysed by limonene 1,2-monooxygenase: MYXE_04650, MYXE_24370.
- (4S)-Limonene-1,2-epoxide => (1R,2R,4S)-Limonene-1,2-diol. (4S)-Limonene-1,2-epoxide + H2O <=> (1R,2R,4S)-Limonene-1,2-diol (R09387, EC 3.3.2.8). Catalysed by limonene-1,2-epoxide hydrolase: MYXE_31600.
- (S)-Limonene => (4S)-Limonene-1,2-epoxide. (S)-Limonene + NADPH + Oxygen + H+ <=> (4S)-Limonene-1,2-epoxide + NADP+ + H2O (R09389, EC 1.14.13.107). Catalysed by limonene 1,2-monooxygenase: MYXE_04650, MYXE_24370.
- (R)-Limonene => Limonene-1,2-epoxide. (R)-Limonene + NADPH + Oxygen + H+ <=> Limonene-1,2-epoxide + NADP+ + H2O (R09393, EC 1.14.13.107). Catalysed by limonene 1,2-monooxygenase: MYXE_04650, MYXE_24370.

This pathway is Limonene and pinene degradation - Mycobacterium xenopi.
KEGG pathway mxe00903
Class: Metabolism > Metabolism of terpenoids and polyketides
